Organism: Rattus norvegicus (translated from human by orthology)

Regulation collected from pathway and interaction resources:
1. Signalling regulators without a cited paper, each acts on [this gene product]: Chek1 [HPRD, PhosphoSite, iPTMnet, phosphoELM]; Mapk1 [iPTMnet]

Target: Cep170b
Identifier: D4A1G8